Organism: Citrus clementina
Source: MapMan bin assignment (PLAZA 5.0)

Genes assigned to this bin (3):
- Ciclev10024016m.g
- LOC18046290 (50S ribosomal protein L9)
- LOC18047069 (50S ribosomal protein L9)

MapMan bin: Protein biosynthesis > organelle machinery > mitochondrial ribosome > large ribosomal subunit proteome > component mtRPL9
Identifier: 17.7.1.1.9
Parent bin: Protein biosynthesis > organelle machinery > mitochondrial ribosome > large ribosomal subunit proteome
